Target: Ube2m
Organism: Mus musculus (translated from human by orthology)
Evidence: text mining, prediction, high-throughput screens or automatic expansion of pathway diagrams; not curated as such by hand
Identifier: P61082
Protein name: NEDD8-conjugating enzyme Ubc12

Text-mined or predicted regulation:
- Transcription factors without a cited paper, each regulates transcription of Ube2m: Cebpa, Egr1, Fos, Tfap2c [PAZAR, DoRothEA confidence D]; Deaf1 [ReMap, DoRothEA confidence D]; E2f4 [ARACNe-GTEx, ENCODE-proximal, JASPAR, PAZAR, DoRothEA confidence B]; Ets1 [HOCOMOCO, PAZAR, DoRothEA confidence C]